One subsystem of KBase model GCF_001189535.1, a genome-scale metabolic model of Arsenicicoccus sp. oral taxon 190: 10 reactions and 6 genes.
The model file names no subsystems; reactions are grouped by the subsystem or pathway that their identifiers have in BiGG, VMH, KEGG or MetaCyc, so a group may be only a fragment of its pathway.

reaction | equation | compartment | EC | gene rule | PMID
Lactose galactohydrolase | H2O + LACT <-> D-Glucose + Galactose | cytosol | 3.2.1.108, 3.2.1.23 | ADJ73_RS07875 | -
Maltodextrin glucosidase (maltopentaose) | H2O + Maltopentaose <-> D-Glucose + Maltotetraose | cytosol | - | ADJ73_RS12950 | -
Maltodextrin glucosidase (maltohexaose) | H2O + Maltohexaose <-> D-Glucose + Maltopentaose | cytosol | - | ADJ73_RS12950 | -
Maltodextrin glucosidase (maltotetraose) | H2O + Maltotetraose <-> D-Glucose + Amylotriose | cytosol | - | ADJ73_RS12950 | -
Maltodextrin glucosidase (maltoheptaose) | H2O + Maltoheptaose <-> D-Glucose + Maltohexaose | cytosol | - | ADJ73_RS12950 | -
Amylomaltase (maltohexaose) | Maltose + Maltohexaose <-> D-Glucose + Maltoheptaose | cytosol | 2.4.1.25 | ADJ73_RS09635 | -
Arbutin 6-phosphate glucohydrolase | H2O + Arbutin-6P <-> D-glucose-6-phosphate + Quinol | cytosol | 3.2.1.86 | ADJ73_RS05425 | -
Glycolate oxidase | Glycolate + Ubiquinone-8 <-> Glyoxalate + Ubiquinol-8 | cytosol | - | ADJ73_RS02385 and ADJ73_RS09790 | -
Glycolate oxidase | Glycolate + Menaquinone 8 -> Glyoxalate + Menaquinol 8 | cytosol | - | ADJ73_RS02385 and ADJ73_RS09790 | -
Glycolate oxidase | Glycolate + 2-Demethylmenaquinone 8 -> Glyoxalate + 2-Demethylmenaquinol 8 | cytosol | - | ADJ73_RS02385 and ADJ73_RS09790 | -

Subsystem: Alternate Carbon Metabolism